Circadian entrainment - Balaenoptera acutorostrata scammoni (minke whale)
KEGG pathway bacu04713
Organism: Balaenoptera acutorostrata scammoni (minke whale) (Eukaryotes > Animals > Mammals > Artiodactyla)
Derived from the reference map by orthology, which does not show that the pathway is active here.
Class: Organismal Systems > Environmental adaptation

Circadian entrainment is a fundamental property by which the period of the internal biological clock is entrained by recurring exogenous signals, such that the organism's endocrine and behavioral rhythms are synchronized to environmental cues. In mammals, a master clock is located in the suprachiasmatic nuclei (SCN) of the hypothalamus and may synchronize circadian oscillators in peripheral tissues. Light signal is the dominant synchronizer for master SCN clock. Downstream from the retina, glutamate and PACAP are released and trigger the activation of signal transduction cascades, including CamKII and nNOS activity, cAMP- and cGMP-dependent protein kinases, and mitogen-activated protein kinase (MAPK). Of non-photic entrainment, important phase shifting capabilities have been found for melatonin, which inhibits light-induced phase shifts through inhibition of adenylate cyclase (AC). Multiple entrainment pathways converge into CREB regulation. In turn, phosphorylated CREB activates clock gene expression.

## Interactions and regulation (reference wiring, genes placed by orthology)
ITPR1/ITPR3 is linked to NOS1 and CALM1 group (CALM1, CALM2, CALM3, CALML4) via Calcium cation.
CALM1 group activates CAMK2G group (CAMK2G, CAMK2A, CAMK2B, CAMK2D).
CAMK2G group activates NOS1 by phosphorylation.
CAMK2G group indirectly activates MAPK1/MAPK3.
NOS1 is linked to MAPK1/MAPK3 and RASD1 via Nitric oxide.
NOS1 binds C1H1orf226.
C1H1orf226 binds RASD1.
RASD1 activates GNAI1 group (GNAI1, GNAI2, GNAI3, GNAO1, GNB1, GNB2, GNB3, GNB4, GNB5, GNG2, GNG4, GNG7, GNG8, GNG11, GNG13, GNGT1).
GNAI1 group indirectly activates MAPK1/MAPK3.
MAPK1/MAPK3 activates RPS6KA5 by phosphorylation.
RPS6KA5 activates CREB1 by phosphorylation.
CREB1 induces expression of PER1/PER2/PER3 and FOS.
RYR1/RYR2/RYR3 is linked to NOS1 and CALM1 group via Calcium cation.
L-Glutamate is linked to GRIA1/GRIA2/GRIA4 and GRIN1 group (GRIN1, GRIN2A, GRIN2B, GRIN2C, GRIN2D) (relation type not given).
GRIN1 group is linked to NOS1 and CALM1 group via Calcium cation.
GRIN1 group indirectly activates CACNA1G/CACNA1H/CACNA1I.
CACNA1G/CACNA1H/CACNA1I is linked to NOS1 and CALM1 group via Calcium cation.
GRIA1/GRIA2/GRIA4 indirectly activates GRIN1 group.
GRIN1 group indirectly activates CACNA1C/CACNA1D.
CACNA1C/CACNA1D is linked to CALM1 group and NOS1 via Calcium cation.
NOS1 is linked to GUCY1A2 group (GUCY1A2, GUCY1A1, GUCY1B1, 103020943 [GUCY1B]) via Nitric oxide.
GUCY1A2 group is linked to PRKG1/PRKG2 via 3',5'-Cyclic GMP.
PRKG1/PRKG2 indirectly activates CREB1.
ADCYAP1 activates ADCYAP1R1.
ADCYAP1R1 activates GNAS group (GNAS, GNB1, GNB2, GNB3, GNB4, GNB5, GNG2, GNG4, GNG7, GNG8, GNG11, GNG13, GNGT1, 103004158 [GNAS]).
GNAS group activates ADCY1 group (ADCY1, ADCY2, ADCY3, ADCY4, ADCY5, ADCY6, ADCY7, ADCY8, ADCY9, ADCY10, 103012311 [ADCY10]).
ADCY1 group is linked to PRKACA/PRKACB via 3',5'-Cyclic AMP.
PRKACA/PRKACB activates CREB1 by phosphorylation.
PRKACA/PRKACB indirectly activates RPS6KA5.
ADCYAP1R1 activates GNAS/103004158 [GNAS].
GNAS/103004158 [GNAS] activates ADCY1 group.
GNAS/103004158 [GNAS] dissociates from GNB1 group (GNB1, GNB2, GNB3, GNB4, GNB5, GNG2, GNG4, GNG7, GNG8, GNG11, GNG13, GNGT1).
GNB1 group indirectly activates MAPK1/MAPK3.
RASD1 indirectly inhibits GNB1 group and PRKACA/PRKACB.
Melatonin is linked to MTNR1B (relation type not given).
MTNR1B activates GNAI2 group (GNAI1, GNAI2, GNAI3, GNB1, GNB2, GNB3, GNB4, GNB5, GNG2, GNG4, GNG7, GNG8, GNG11, GNG13, GNGT1) and GNAQ group (GNAQ, GNB1, GNB2, GNB3, GNB4, GNB5, GNG2, GNG4, GNG7, GNG8, GNG11, GNG13, GNGT1).
GNAI2 group inhibits ADCY1 group.
GNAQ group activates PLCB1 group (PLCB1, PLCB4, PLCB2, PLCB3).
PLCB1 group is linked to PRKCA/PRKCB/PRKCG via Diacylglycerol.
GNAI2 group activates KCNJ3 group (KCNJ3, KCNJ6, KCNJ9, KCNJ5).

## Genes
GRIN1 (103001022): glutamate ionotropic receptor NMDA type subunit 1 [K05208]
GRIN2A (103006151): glutamate ionotropic receptor NMDA type subunit 2A [K05209]
GRIN2B (102999259): glutamate ionotropic receptor NMDA type subunit 2B [K05210]
GRIN2C (103008767): glutamate ionotropic receptor NMDA type subunit 2C [K05211]
GRIN2D (103006149): glutamate ionotropic receptor NMDA type subunit 2D [K05212]
CALM1 (103001836): calmodulin 1 [K02183]
CALM2 (103000595): calmodulin 2 [K02183]
CALM3 (103021089): calmodulin 3 [K02183]
CALML4 (102997439): calmodulin like 4 [K02183]
CAMK2G (102999844): calcium/calmodulin dependent protein kinase II gamma [K04515; EC 2.7.11.17]
CAMK2A (103018247): calcium/calmodulin dependent protein kinase II alpha [K04515; EC 2.7.11.17]
CAMK2B (103003341): calcium/calmodulin dependent protein kinase II beta [K04515; EC 2.7.11.17]
CAMK2D (103012734): calcium/calmodulin dependent protein kinase II delta [K04515; EC 2.7.11.17]
NOS1 (103008209): nitric oxide synthase 1 [K13240; EC 1.14.13.39]
MAPK1 (102999619): mitogen-activated protein kinase 1 [K04371; EC 2.7.11.24]
MAPK3 (103002590): mitogen-activated protein kinase 3 [K04371; EC 2.7.11.24]
RPS6KA5 (102999918): ribosomal protein S6 kinase A5 [K04445; EC 2.7.11.1]
CREB1 (103017577): cAMP responsive element binding protein 1 [K05870]
ITPR1 (103010644): inositol 1,4,5-trisphosphate receptor type 1 [K04958]
ITPR3 (102999302): inositol 1,4,5-trisphosphate receptor type 3 [K04960]
RYR1 (103007765): ryanodine receptor 1 [K04961]
RYR2 (103000050): ryanodine receptor 2 [K04962]
RYR3 (103008844): ryanodine receptor 3 [K04963]
C1H1orf226 (103005686): nitric oxide synthase 1 (neuronal) adaptor protein [K16513]
RASD1 (103012859): ras related dexamethasone induced 1 [K07843]
GNAI1 (103017385): G protein subunit alpha i1 [K04630]
GNAI2 (103010531): G protein subunit alpha i2 [K04630]
GNAI3 (103008589): G protein subunit alpha i3 [K04630]
GNAO1 (103011674): G protein subunit alpha o1 [K04534]
GNB1 (103006513): G protein subunit beta 1 [K04536]
GNB2 (103000308): G protein subunit beta 2 [K04537]
GNB3 (103008105): G protein subunit beta 3 [K07825]
GNB4 (103001811): G protein subunit beta 4 [K04538]
GNB5 (103000160): G protein subunit beta 5 [K04539]
GNG2 (103004854): G protein subunit gamma 2 [K07826]
GNG4 (103019275): G protein subunit gamma 4 [K04541]
GNG7 (103017244): G protein subunit gamma 7 [K04543]
GNG8 (102997635): G protein subunit gamma 8 [K04544]
GNG11 (103007358): G protein subunit gamma 11 [K04546]
GNG13 (103016707): G protein subunit gamma 13 [K04547]
GNGT1 (103007657): G protein subunit gamma transducin 1 [K04548]
GRIA1 (103002398): glutamate ionotropic receptor AMPA type subunit 1 [K05197]
GRIA2 (103017187): glutamate ionotropic receptor AMPA type subunit 2 [K05198]
GRIA4 (102999138): glutamate ionotropic receptor AMPA type subunit 4 [K05200]
CACNA1G (103001651): calcium voltage-gated channel subunit alpha1 G [K04854]
CACNA1H (103011359): calcium voltage-gated channel subunit alpha1 H [K04855]
CACNA1I (102999494): calcium voltage-gated channel subunit alpha1 I [K04856]
ADCYAP1 (103008114): adenylate cyclase activating polypeptide 1 [K05262]
ADCYAP1R1 (103017424): ADCYAP receptor type I [K04587]
GNAS (103004432): GNAS complex locus [K04632]
103004158: neuroendocrine secretory protein 55-like [K04632]
ADCY1 (102998650): adenylate cyclase 1 [K08041; EC 4.6.1.1]
ADCY2 (103020085): adenylate cyclase 2 [K08042; EC 4.6.1.1]
ADCY3 (103020845): adenylate cyclase 3 [K08043; EC 4.6.1.1]
ADCY4 (103005549): adenylate cyclase 4 [K08044; EC 4.6.1.1]
ADCY5 (103006764): adenylate cyclase 5 [K08045; EC 4.6.1.1]
ADCY6 (103014094): adenylate cyclase 6 [K08046; EC 4.6.1.1]
ADCY7 (102997912): adenylate cyclase 7 [K08047; EC 4.6.1.1]
ADCY8 (103019172): adenylate cyclase 8 [K08048; EC 4.6.1.1]
ADCY9 (103016058): adenylate cyclase 9 [K08049; EC 4.6.1.1]
ADCY10 (103004098): adenylate cyclase 10, soluble [K11265; EC 4.6.1.1]
103012311: adenylate cyclase type 10-like [K11265; EC 4.6.1.1]
PRKACA (103000011): protein kinase cAMP-activated catalytic subunit alpha [K04345; EC 2.7.11.11]
PRKACB (103008319): protein kinase cAMP-activated catalytic subunit beta [K04345; EC 2.7.11.11]
GUCY1A2 (103007177): guanylate cyclase 1, soluble, alpha 2 [K12318; EC 4.6.1.2]
GUCY1A1 (103020991): guanylate cyclase soluble subunit alpha-1-like [K12318; EC 4.6.1.2]
103020943: guanylate cyclase soluble subunit beta-2-like [K12319; EC 4.6.1.2]
GUCY1B1 (103020709): guanylate cyclase 1 soluble subunit beta [K12319; EC 4.6.1.2]
PRKG1 (103012801): protein kinase, cGMP-dependent, type I [K07376; EC 2.7.11.12]
PRKG2 (103013933): protein kinase, cGMP-dependent, type II [K19477; EC 2.7.11.12]
CACNA1C (103019389): calcium voltage-gated channel subunit alpha1 C [K04850]
CACNA1D (103001906): calcium voltage-gated channel subunit alpha1 D [K04851]
MTNR1B (103003432): melatonin receptor 1B [K04286]
GNAQ (103018216): G protein subunit alpha q [K04634]
PLCB1 (103020805): phospholipase C beta 1 [K05858; EC 3.1.4.11]
PLCB4 (102997432): phospholipase C beta 4 [K05858; EC 3.1.4.11]
PLCB2 (103007077): phospholipase C beta 2 [K05858; EC 3.1.4.11]
PLCB3 (103006361): phospholipase C beta 3 [K05858; EC 3.1.4.11]
PRKCA (103004532): protein kinase C alpha [K02677; EC 2.7.11.13]
PRKCB (103012542): protein kinase C beta [K19662; EC 2.7.11.13]
PRKCG (103017540): protein kinase C gamma [K19663; EC 2.7.11.13]
KCNJ3 (103017653): potassium voltage-gated channel subfamily J member 3 [K04997]
KCNJ5 (103005183): potassium voltage-gated channel subfamily J member 5 [K04999]
KCNJ6 (103014208): potassium voltage-gated channel subfamily J member 6 [K05000]
KCNJ9 (103007029): potassium voltage-gated channel subfamily J member 9 [K05002]
PER1 (102997146): period circadian clock 1 [K21944]
PER2 (103004245): period circadian clock 2 [K02633]
PER3 (103020559): period circadian clock 3 [K21945]
FOS (102997242): Fos proto-oncogene, AP-1 transcription factor subunit [K04379]

## Compounds on the reference map, across all species
L-Glutamate; Calcium cation; Diacylglycerol; Potassium cation; Nitric oxide; 3',5'-Cyclic AMP; 3',5'-Cyclic GMP; Sodium cation; Melatonin

## Related pathways
MAPK signaling pathway; Circadian rhythm
